Organism: Seohaeicola zhoushanensis. Proteins placed by automatic annotation (unreviewed entries).

Sub-pathway: L-ornithine and urea from L-arginine
Step 1 of 1: arginase (EC 3.5.3.1). Genes: argI (GCM10017056_32180, A0A8J3M9C0)
  L-arginine + H2O = urea + L-ornithine [RHEA:20569]

Pathway: urea cycle (nitrogen metabolism) in Seohaeicola zhoushanensis.
